Organism: Acer truncatum
Source: MapMan bin assignment (PLAZA 5.0)

Genes assigned to this bin (1):
- Atru.chr6.225

MapMan bin: Protein homeostasis > ubiquitin-proteasome system > ubiquitin-fold protein conjugation > Cullin-based ubiquitylation complexes > SKP1-CUL1-FBX (SCF) E3 ubiquitin ligase complexes > adaptor protein exchange factor (CAND1)
Identifier: 19.2.2.8.1.5
Parent bin: Protein homeostasis > ubiquitin-proteasome system > ubiquitin-fold protein conjugation > Cullin-based ubiquitylation complexes > SKP1-CUL1-FBX (SCF) E3 ubiquitin ligase complexes
